Organism: Caenorhabditis briggsae. Proteins placed by automatic annotation (unreviewed entries).

Member: diphthine--ammonia ligase (EC 6.3.1.14). Genes: CBG12063 (A8XEG8)
  diphthine-[translation elongation factor 2] + NH4(+) + ATP = diphthamide-[translation elongation factor 2] + AMP + diphosphate + H(+) [RHEA:19753]
Member: 2-(3-amino-3-carboxypropyl)histidine synthase (EC 2.5.1.108). Genes: dph-1 (CBG09207, A8X8C5)
  L-histidyl-[translation elongation factor 2] + S-adenosyl-L-methionine = 2-[(3S)-amino-3-carboxypropyl]-L-histidyl-[translation elongation factor 2] + S-methyl-5'-thioadenosine + H(+) [RHEA:36783]
Member: diphthine methyl ester synthase (EC 2.1.1.314). Genes: CBG02918 (A8WT81)
  2-[(3S)-amino-3-carboxypropyl]-L-histidyl-[translation elongation factor 2] + 4 S-adenosyl-L-methionine = diphthine methyl ester-[translation elongation factor 2] + 4 S-adenosyl-L-homocysteine + 3 H(+) [RHEA:42652]
Other members. Genes: dph-2 (CBG03025, A8WSY5)

Pathway: peptidyl-diphthamide biosynthesis (protein modification) in Caenorhabditis briggsae.
